Organism: Cenchrus purpureus
Source: MapMan bin assignment (PLAZA 5.0)

Genes assigned to this bin (8):
GWHGAORA050273, GWHGAORA020543, GWHGAORA041551, GWHGAORA041320, GWHGAORA041550, GWHGAORA041302, GWHGAORA033506, GWHGAORA033521

MapMan bin: Protein translocation > chloroplast > thylakoid membrane SRP insertion system > membrane insertase (ALB3/ALB4)
Identifier: 23.1.7.5
Parent bin: Protein translocation > chloroplast > thylakoid membrane SRP insertion system
